Chromatin organisation > nucleosome remodeling > ISWI chromatin remodeling complexes > shared ATPase component (CHR11/CHR17)
Cenchrus purpureus, MapMan bin assignment (PLAZA 5.0)

Identifier: 12.4.2.1
Parent bin: Chromatin organisation > nucleosome remodeling > ISWI chromatin remodeling complexes

Genes assigned to this bin (2):
- GWHGAORA032774
- GWHGAORA043532
